# Ribosome - Massilia antarctica
KEGG pathway manc03010
Organism: Massilia antarctica (Prokaryotes > Bacteria > Betaproteobacteria > Massilia)
The steps and any description are KEGG's general ones. This genome's genes are matched to them by orthology.
Class: Genetic Information Processing > Translation

Genes
  IV454_05935: 16S ribosomal RNA [K01977]
  IV454_05970: 16S ribosomal RNA [K01977]
  IV454_06025: 16S ribosomal RNA [K01977]
  IV454_12280: 16S ribosomal RNA [K01977]
  IV454_12355: 16S ribosomal RNA [K01977]
  IV454_12395: 16S ribosomal RNA [K01977]
  IV454_12550: 16S ribosomal RNA [K01977]
  IV454_05920: 23S ribosomal RNA [K01980]
  IV454_05955: 23S ribosomal RNA [K01980]
  IV454_06010: 23S ribosomal RNA [K01980]
  IV454_12295: 23S ribosomal RNA [K01980]
  IV454_12360: 23S ribosomal RNA [K01980]
  IV454_12410: 23S ribosomal RNA [K01980]
  IV454_12565: 23S ribosomal RNA [K01980]
  rrf (IV454_05915): 5S ribosomal RNA [K01985]
  rrf (IV454_05950): 5S ribosomal RNA [K01985]
  rrf (IV454_06000): 5S ribosomal RNA [K01985]
  rrf (IV454_06005): 5S ribosomal RNA [K01985]
  rrf (IV454_12300): 5S ribosomal RNA [K01985]
  rrf (IV454_12365): 5S ribosomal RNA [K01985]
  rrf (IV454_12415): 5S ribosomal RNA [K01985]
  rrf (IV454_12570): 5S ribosomal RNA [K01985]
  rpsA (IV454_16535): 30S ribosomal protein S1 [K02945]
  rpsB (IV454_26805): 30S ribosomal protein S2 [K02967]
  rpsC (IV454_10320): 30S ribosomal protein S3 [K02982]
  rpsD (IV454_10415): 30S ribosomal protein S4 [K02986]
  rpsE (IV454_10375): 30S ribosomal protein S5 [K02988]
  rpsF (IV454_31960): 30S ribosomal protein S6 [K02990]
  rpsG (IV454_10195): 30S ribosomal protein S7 [K02992]
  rpsH (IV454_10360): 30S ribosomal protein S8 [K02994]
  rpsI (IV454_13140): 30S ribosomal protein S9 [K02996]
  rpsJ (IV454_10210): 30S ribosomal protein S10 [K02946]
  rpsK (IV454_10410): 30S ribosomal protein S11 [K02948]
  rpsL (IV454_10190): 30S ribosomal protein S12 [K02950]
  rpsM (IV454_10405): 30S ribosomal protein S13 [K02952]
  rpsN (IV454_10355): 30S ribosomal protein S14 [K02954]
  rpsO (IV454_30860): 30S ribosomal protein S15 [K02956]
  rpsP (IV454_15835): 30S ribosomal protein S16 [K02959]
  rpsQ (IV454_10335): 30S ribosomal protein S17 [K02961]
  IV454_31950: 30S ribosomal protein S18 [K02963]
  rpsS (IV454_10310): 30S ribosomal protein S19 [K02965]
  rpsT (IV454_17105): 30S ribosomal protein S20 [K02968]
  IV454_02635: 30S ribosomal protein S21 [K02970]
  rplA (IV454_09850): 50S ribosomal protein L1 [K02863]
  rplB (IV454_10305): 50S ribosomal protein L2 [K02886]
  rplC (IV454_10290): 50S ribosomal protein L3 [K02906]
  rplD (IV454_10295): 50S ribosomal protein L4 [K02926]
  rplE (IV454_10350): 50S ribosomal protein L5 [K02931]
  rplF (IV454_10365): 50S ribosomal protein L6 [K02933]
  IV454_31945: 50S ribosomal protein L9 [K02939]
  rplJ (IV454_09855): 50S ribosomal protein L10 [K02864]
  rplK (IV454_09845): 50S ribosomal protein L11 [K02867]
  rplL (IV454_09860): 50S ribosomal protein L7/L12 [K02935]
  rplM (IV454_13135): 50S ribosomal protein L13 [K02871]
  rplN (IV454_10340): 50S ribosomal protein L14 [K02874]
  rplO (IV454_10385): 50S ribosomal protein L15 [K02876]
  rplP (IV454_10325): 50S ribosomal protein L16 [K02878]
  rplQ (IV454_10425): 50S ribosomal protein L17 [K02879]
  rplR (IV454_10370): 50S ribosomal protein L18 [K02881]
  rplS (IV454_15850): 50S ribosomal protein L19 [K02884]
  rplT (IV454_27045): 50S ribosomal protein L20 [K02887]
  rplU (IV454_14555): 50S ribosomal protein L21 [K02888]
  rplV (IV454_10315): 50S ribosomal protein L22 [K02890]
  rplW (IV454_10300): 50S ribosomal protein L23 [K02892]
  rplX (IV454_10345): 50S ribosomal protein L24 [K02895]
  IV454_10710: 50S ribosomal protein L25/general stress protein Ctc [K02897]
  rpmA (IV454_14560): 50S ribosomal protein L27 [K02899]
  rpmB (IV454_01350): 50S ribosomal protein L28 [K02902]
  rpmC (IV454_10330): 50S ribosomal protein L29 [K02904]
  rpmD (IV454_10380): 50S ribosomal protein L30 [K02907]
  IV454_04000: type
  rpmF (IV454_18410): 50S ribosomal protein L32 [K02911]
  rpmG (IV454_01355): 50S ribosomal protein L33 [K02913]
  rpmH (IV454_06180): 50S ribosomal protein L34 [K02914]
  rpmI (IV454_27050): 50S ribosomal protein L35 [K02916]
  rpmJ (IV454_10400): 50S ribosomal protein L36 [K02919]
